LPS lipid A biosynthesis in Cohnella zeiphila

Class: Bacterial outer membrane biogenesis. Proteins placed by automatic annotation (unreviewed entries).

Member: UDP-N-acetylglucosamine diphosphorylase (EC 2.7.7.23); glucosamine-1-phosphate N-acetyltransferase (EC 2.3.1.157). Genes: glmU (H7C18_20895, A0A7X0VWV8)
  N-acetyl-alpha-D-glucosamine 1-phosphate + UTP + H(+) = UDP-N-acetyl-alpha-D-glucosamine + diphosphate [RHEA:13509]
  alpha-D-glucosamine 1-phosphate + acetyl-CoA = N-acetyl-alpha-D-glucosamine 1-phosphate + CoA + H(+) [RHEA:13725]
